Organism: Ignatzschineria rhizosphaerae HR5S32, genome GCF_022655595.1 (Gammaproteobacteria); 4 of 4 orthologous groups of one pathway present.

- ProB, Glutamate 5-kinase (COG0263; EC 2.7.2.11): MMG00_RS05040 (WP_242152307.1, 376 aa)
  L-glutamate + ATP = L-glutamyl 5-phosphate + ADP
- ProA, Gamma-glutamyl phosphate reductase (COG0014; EC 1.2.1.41): MMG00_RS06625 (WP_242153157.1, 420 aa)
  L-glutamate 5-semialdehyde + phosphate + NADP(+) = L-glutamyl 5-phosphate + NADPH + H(+)
- ProC, Pyrroline-5-carboxylate reductase (COG0345; EC 1.5.1.2): MMG00_RS08235 (WP_242147244.1, 287 aa)
  (1) L-proline + NAD(+) = (S)-1-pyrroline-5-carboxylate + NADH + 2 H(+). (2) L-proline + NADP(+) = (S)-1-pyrroline-5-carboxylate + NADPH + 2 H(+)
- OCDMu, Ornithine cyclodeaminase (COG2423; EC 4.3.1.12): MMG00_RS01635 (WP_242150455.1, 329 aa)
  L-ornithine = L-proline + NH4(+)

Pathway or system: Proline biosynthesis.
